Pathway: Naphthalene degradation - Aerococcus urinae
KEGG pathway aun00626
Organism: Aerococcus urinae (Prokaryotes > Bacteria > Bacilli > Aerococcus)
Projected from a reference pathway through KEGG orthologs, so not all of it need apply to this organism.
Only part of this genome's gene assignments is listed here.
Class: Metabolism > Xenobiotics biodegradation and metabolism

Reactions:
- 1-Hydroxymethylnaphthalene => 1-Naphthaldehyde. 1-Hydroxymethylnaphthalene + NAD+ <=> 1-Naphthaldehyde + NADH + H+ (R06917, EC 1.1.1.1). Catalysed by acetaldehyde dehydrogenase / alcohol dehydrogenase: AWM73_00170.
- (2-Naphthyl)methanol => 2-Naphthaldehyde. (2-Naphthyl)methanol + NAD+ <=> 2-Naphthaldehyde + NADH + H+ (R06927, EC 1.1.1.1). Catalysed by acetaldehyde dehydrogenase / alcohol dehydrogenase: AWM73_00170.
